A KEGG organism pathway
Organism: Streptomyces olivoreticuli (Prokaryotes > Bacteria > Actinomycetota > Streptomyces)
Genes are placed on KEGG's reference pathway by orthology. The organism may not use every step.

Reaction sequence 1
(1) Phosphoenolpyruvate + CO2 => Oxaloacetate. Orthophosphate + Oxaloacetate <=> H2O + Phosphoenolpyruvate + CO2 (R00345, EC 4.1.1.31). Catalysed by phosphoenolpyruvate carboxylase: ppc (QZH56_21750).
(2) Oxaloacetate => (S)-Malate. (S)-Malate + NAD+ <=> Oxaloacetate + NADH + H+ (R00342, EC 1.1.1.37). Catalysed by malate dehydrogenase: QZH56_12570.

Reaction sequence 2 (genes listed for only part of it)
(1) CO2 + D-Ribulose 1,5-bisphosphate => 3-Phospho-D-glycerate. Reaction R00024. No gene is listed for this step.
(2) 3-Phospho-D-glycerate => 3-Phospho-D-glyceroyl phosphate. ATP + 3-Phospho-D-glycerate <=> ADP + 3-Phospho-D-glyceroyl phosphate (R01512, EC 2.7.2.3). Catalysed by phosphoglycerate kinase: QZH56_27605.
(3) 3-Phospho-D-glyceroyl phosphate => D-Glyceraldehyde 3-phosphate. D-Glyceraldehyde 3-phosphate + Orthophosphate + NAD+ <=> 3-Phospho-D-glyceroyl phosphate + NADH + H+ (R01061, EC 1.2.1.12). Catalysed by glyceraldehyde 3-phosphate dehydrogenase (phosphorylating): gap (QZH56_27600), QZH56_34575.
(4) D-Glyceraldehyde 3-phosphate <=> Glycerone phosphate (R01015, EC 5.3.1.1). Catalysed by triosephosphate isomerase (TIM): tpiA (QZH56_27610).
(5) D-Glyceraldehyde 3-phosphate + Glycerone phosphate => D-Fructose 1,6-bisphosphate. D-Fructose 1,6-bisphosphate <=> Glycerone phosphate + D-Glyceraldehyde 3-phosphate (R01068, EC 4.1.2.13). Catalysed by fructose-bisphosphate aldolase, class II: QZH56_13420, fbaA (QZH56_18850).
(6) D-Fructose 1,6-bisphosphate => D-Fructose 6-phosphate. D-Fructose 1,6-bisphosphate + H2O <=> D-Fructose 6-phosphate + Orthophosphate (R00762, EC 3.1.3.11). Catalysed by fructose-1,6-bisphosphatase II: glpX (QZH56_11315).
(7) D-Fructose 6-phosphate + D-Glyceraldehyde 3-phosphate <=> D-Erythrose 4-phosphate + D-Xylulose 5-phosphate (R01067, EC 2.2.1.1). Catalysed by transketolase: QZH56_04665, QZH56_15310, QZH56_15315, tkt (QZH56_27655).
(8) D-Erythrose 4-phosphate + Glycerone phosphate => Sedoheptulose 1,7-bisphosphate. Sedoheptulose 1,7-bisphosphate <=> Glycerone phosphate + D-Erythrose 4-phosphate (R01829, EC 4.1.2.13). Catalysed by fructose-bisphosphate aldolase, class II: QZH56_13420, fbaA.
(9) From the product of step 7: D-Erythrose 4-phosphate + D-Fructose 6-phosphate => Sedoheptulose 7-phosphate + D-Glyceraldehyde 3-phosphate. Sedoheptulose 7-phosphate + D-Glyceraldehyde 3-phosphate <=> D-Erythrose 4-phosphate + D-Fructose 6-phosphate (R08575, EC 2.2.1.2). Catalysed by transaldolase: tal (QZH56_27650).
(10) From the product of step 8: Sedoheptulose 1,7-bisphosphate => Sedoheptulose 7-phosphate. Reaction R01845. No gene is listed for this step.
(11) Sedoheptulose 7-phosphate + D-Glyceraldehyde 3-phosphate <=> D-Ribose 5-phosphate + D-Xylulose 5-phosphate (R01641, EC 2.2.1.1). Catalysed by transketolase: QZH56_04665, QZH56_15310, QZH56_15315, tkt.
(12) D-Ribose 5-phosphate <=> D-Ribulose 5-phosphate (R01056, EC 5.3.1.6). Catalysed by ribose 5-phosphate isomerase B: QZH56_24075.
(13) From the product of step 11: D-Xylulose 5-phosphate => D-Ribulose 5-phosphate. D-Ribulose 5-phosphate <=> D-Xylulose 5-phosphate (R01529, EC 5.1.3.1). Catalysed by ribulose-phosphate 3-epimerase: rpe (QZH56_30155).
(14) D-Ribulose 5-phosphate => D-Ribulose 1,5-bisphosphate. Reaction R01523. No gene is listed for this step.

Further reactions
- Pyruvate => Phosphoenolpyruvate. ATP + Pyruvate + Orthophosphate <=> AMP + Phosphoenolpyruvate + Diphosphate (R00206, EC 2.7.9.1). Catalysed by pyruvate, orthophosphate dikinase: QZH56_02620, ppdK (QZH56_25030).

The pathway described above: Carbon fixation in photosynthetic organisms - Streptomyces olivoreticuli
KEGG pathway sov00710
Class: Metabolism > Energy metabolism

Modules complete in this genome
- CAM (Crassulacean acid metabolism), dark (M00168)
